Pyridoxal 5'-phosphate salvage in Cognatishimia activa

Class: Cofactor metabolism. Proteins placed by automatic annotation (unreviewed entries).

Sub-pathway: pyridoxal 5'-phosphate from pyridoxine 5'-phosphate
Step 1 of 1: pyridoxal 5'-phosphate synthase (EC 1.4.3.5). Genes: pdxH (TA5114_02866, A0A0P1IU91)
  pyridoxine 5'-phosphate + O2 = pyridoxal 5'-phosphate + H2O2 [RHEA:15149]
  pyridoxamine 5'-phosphate + O2 + H2O = pyridoxal 5'-phosphate + H2O2 + NH4(+) [RHEA:15817]
